CMP-3-deoxy-D-manno-octulosonate biosynthesis in Vibrio hepatarius

Class: Nucleotide-sugar biosynthesis. Proteins placed by automatic annotation (unreviewed entries).

Sub-pathway: CMP-3-deoxy-D-manno-octulosonate from 3-deoxy-D-manno-octulosonate and CTP
Step 1 of 1: 3-deoxy-manno-octulosonate cytidylyltransferase (EC 2.7.7.38). Genes: kdsB (AKJ31_06885, A0A0M0I283)
  3-deoxy-alpha-D-manno-oct-2-ulosonate + CTP = CMP-3-deoxy-beta-D-manno-octulosonate + diphosphate [RHEA:23448]
